Organism: Streptomyces dioscori. Proteins placed by automatic annotation (unreviewed entries).

Sub-pathway: XMP from IMP
Step 1 of 1: IMP dehydrogenase (EC 1.1.1.205). Genes: guaB (C6Y14_07465, A0A2P8QD50)
  IMP + NAD(+) + H2O = XMP + NADH + H(+) [RHEA:11708]

Pathway: XMP biosynthesis via de novo pathway (purine metabolism) in Streptomyces dioscori.
